Pathway: Citrate cycle (TCA cycle) - Thermobifida alba
KEGG pathway talx00020
Organism: Thermobifida alba (Prokaryotes > Bacteria > Actinomycetota > Thermobifida)
Genes are placed on KEGG's reference pathway by orthology. The organism may not use every step.
Only part of this genome's gene assignments is listed here.
Class: Metabolism > Carbohydrate metabolism

Pyruvate oxidation, pyruvate => acetyl-CoA (module M00307, complete in this genome)
1) Pyruvate + Thiamin diphosphate => 2-(alpha-Hydroxyethyl)thiamine diphosphate. Pyruvate + Thiamin diphosphate <=> 2-(alpha-Hydroxyethyl)thiamine diphosphate + CO2 (R00014, EC 1.2.4.1). Catalysed by pyruvate dehydrogenase E1 component subunit alpha: pdhA (FOF52_16585); pyruvate dehydrogenase E1 component subunit beta: FOF52_16590.
2) 2-(alpha-Hydroxyethyl)thiamine diphosphate + Enzyme N6-(lipoyl)lysine <=> [Dihydrolipoyllysine-residue acetyltransferase] S-acetyldihydrolipoyllysine + Thiamin diphosphate (R03270, EC 1.2.4.1). Catalysed by pyruvate dehydrogenase E1 component subunit alpha: pdhA; pyruvate dehydrogenase E1 component subunit beta: FOF52_16590.
3) [Dihydrolipoyllysine-residue acetyltransferase] S-acetyldihydrolipoyllysine <=> Acetyl-CoA + Enzyme N6-(dihydrolipoyl)lysine. Acetyl-CoA + Enzyme N6-(dihydrolipoyl)lysine <=> CoA + [Dihydrolipoyllysine-residue acetyltransferase] S-acetyldihydrolipoyllysine (R02569, EC 2.3.1.12). Catalysed by pyruvate dehydrogenase E2 component (dihydrolipoyllysine-residue acetyltransferase): sucB (FOF52_01725), FOF52_16595.
* Alternative to steps 1-3: Pyruvate => Acetyl-CoA. Pyruvate + CoA + NAD+ <=> Acetyl-CoA + CO2 + NADH + H+ (R00209, EC 1.2.1.104). Catalysed by pyruvate dehydrogenase E1 component subunit alpha: pdhA; pyruvate dehydrogenase E1 component subunit beta: FOF52_16590; dihydrolipoyl dehydrogenase: lpdA (FOF52_01730); pyruvate dehydrogenase E2 component (dihydrolipoyllysine-residue acetyltransferase): sucB, FOF52_16595. Alternatively: 2 Reduced ferredoxin + Acetyl-CoA + CO2 + 2 H+ <=> 2 Oxidized ferredoxin + Pyruvate + CoA (R01196, EC 1.2.7.11). Catalysed by 2-oxoglutarate/2-oxoacid ferredoxin oxidoreductase subunit alpha: FOF52_13775; 2-oxoglutarate/2-oxoacid ferredoxin oxidoreductase subunit beta: FOF52_13780.
4) Enzyme N6-(dihydrolipoyl)lysine <=> Enzyme N6-(lipoyl)lysine. Enzyme N6-(dihydrolipoyl)lysine + NAD+ <=> Enzyme N6-(lipoyl)lysine + NADH + H+ (R07618, EC 1.8.1.4). Catalysed by dihydrolipoyl dehydrogenase: lpdA.

Citrate cycle, second carbon oxidation, 2-oxoglutarate => oxaloacetate (module M00011, complete in this genome)
1) 2-Oxoglutarate + Enzyme N6-(lipoyl)lysine => [Dihydrolipoyllysine-residue succinyltransferase] S-succinyldihydrolipoyllysine. Reaction R00621 then R03316 or R01700.
2) [Dihydrolipoyllysine-residue succinyltransferase] S-succinyldihydrolipoyllysine <=> Succinyl-CoA + Enzyme N6-(dihydrolipoyl)lysine. Reaction R02570.
3) Enzyme N6-(dihydrolipoyl)lysine <=> Enzyme N6-(lipoyl)lysine. Reaction R07618 (lpdA), as in step 4 of module M00307.
* Alternative to steps 1-2: 2-Oxoglutarate <=> Succinyl-CoA. 2 Reduced ferredoxin + Succinyl-CoA + CO2 + 2 H+ <=> 2 Oxidized ferredoxin + 2-Oxoglutarate + CoA (R01197, EC 1.2.7.11, 1.2.7.3). Catalysed by 2-oxoglutarate/2-oxoacid ferredoxin oxidoreductase subunit alpha: FOF52_13775; 2-oxoglutarate/2-oxoacid ferredoxin oxidoreductase subunit beta: FOF52_13780.
4) Succinyl-CoA <=> Succinate. ATP + Succinate + CoA <=> ADP + Orthophosphate + Succinyl-CoA (R00405, EC 6.2.1.5). Catalysed by succinyl-CoA synthetase alpha subunit: sucD (FOF52_13195); succinyl-CoA synthetase beta subunit: sucC (FOF52_13200).
5) Succinate <=> Fumarate. Reaction R02164.
6) Fumarate <=> (S)-Malate. Reaction R01082.
7) (S)-Malate <=> Oxaloacetate. (S)-Malate + NAD+ <=> Oxaloacetate + NADH + H+ (R00342, EC 1.1.1.37). Catalysed by malate dehydrogenase: FOF52_17685.

Citrate cycle, first carbon oxidation, oxaloacetate => 2-oxoglutarate (module M00010, complete in this genome)
1) Oxaloacetate + Acetyl-CoA <=> Citrate. Reaction R00351.
2) Citrate <=> Isocitrate. Citrate <=> cis-Aconitate + H2O (R01325, EC 4.2.1.3). Catalysed by aconitate hydratase A / 2-methylisocitrate dehydratase: acnA (FOF52_09320). Then: Isocitrate <=> cis-Aconitate + H2O (R01900, EC 4.2.1.3). Catalysed by aconitate hydratase A / 2-methylisocitrate dehydratase: acnA. Alternatively: Citrate <=> Isocitrate (R01324, EC 4.2.1.3). Catalysed by aconitate hydratase A / 2-methylisocitrate dehydratase: acnA.
3) Isocitrate => 2-Oxoglutarate. Reaction R01899 then R00268 or R00267 or R00709.

Modules complete in this genome
* Citrate cycle, first carbon oxidation, oxaloacetate => 2-oxoglutarate (M00010)
* Citrate cycle, second carbon oxidation, 2-oxoglutarate => oxaloacetate (M00011)
* Gluconeogenesis, oxaloacetate => fructose-6P (M00003)
* Pyruvate oxidation, pyruvate => acetyl-CoA (M00307)
